A KEGG organism pathway
Organism: Aeromicrobium senzhongii (Prokaryotes > Bacteria > Actinomycetota > Aeromicrobium)
Derived from the reference map by orthology, which does not show that the pathway is active here.

Reaction sequence 1 (genes listed for only part of it):
Step 1: Sulfate <=> Adenylyl sulfate. ATP + Sulfate <=> Diphosphate + Adenylyl sulfate (R00529, EC 2.7.7.4). Catalysed by sulfate adenylyltransferase subunit 1: cysN (H9L21_13140); sulfate adenylyltransferase subunit 2: cysD (H9L21_13135); sulfate adenylyltransferase: cysC (H9L21_13125).
Step 2: Adenylyl sulfate => 3'-Phosphoadenylyl sulfate. Reaction R00509. No gene is listed for this step.
Step 3: 3'-Phosphoadenylyl sulfate => Sulfite. Thioredoxin + 3'-Phosphoadenylyl sulfate <=> Thioredoxin disulfide + Sulfite + Adenosine 3',5'-bisphosphate (R02021, EC 1.8.4.8). Catalysed by phosphoadenosine phosphosulfate reductase: H9L21_07870.
Step 4: Sulfite <=> Hydrogen sulfide. Hydrogen sulfide + 6 Oxidized ferredoxin + 3 H2O <=> Sulfite + 6 Reduced ferredoxin + 6 H+ (R00859, EC 1.8.7.1). Catalysed by sulfite reductase (ferredoxin): H9L21_06545.

Further reactions:
O-Acetyl-L-serine + Hydrogen sulfide => L-Cysteine. O-Acetyl-L-serine + Hydrogen sulfide <=> L-Cysteine + Acetate (R00897, EC 2.5.1.47). Catalysed by cysteine synthase: H9L21_02010.
O-Succinyl-L-homoserine + Hydrogen sulfide => Succinate + L-Homocysteine. O-Succinyl-L-homoserine + Hydrogen sulfide <=> L-Homocysteine + Succinate (R01288, EC 2.5.1.48). Catalysed by cystathionine gamma-synthase: H9L21_05235, H9L21_06445.
Thiosulfate => Sulfite. Thiosulfate + Cyanide ion <=> Sulfite + Thiocyanate (R01931, EC 2.8.1.1). Catalysed by thiosulfate/3-mercaptopyruvate sulfurtransferase: H9L21_01390, H9L21_04100.
L-Homoserine => O-Succinyl-L-homoserine. Succinyl-CoA + L-Homoserine <=> CoA + O-Succinyl-L-homoserine (R01777, EC 2.3.1.46). Catalysed by homoserine O-acetyltransferase/O-succinyltransferase: H9L21_14450, H9L21_01680.
Alkanesulfonate => Sulfite. Alkanesulfonate + Reduced FMN + Oxygen <=> Aldehyde + FMN + Sulfite + H2O (R07210, EC 1.14.14.5). Catalysed by FMN reductase: H9L21_00715, H9L21_05175.
Methanesulfonic acid => Sulfite. Methanesulfonic acid + Reduced FMN + Oxygen <=> FMN + Sulfite + H2O + Formaldehyde (R10206, EC 1.14.14.34, 1.14.14.5). Catalysed by FMN reductase: H9L21_00715, H9L21_05175.

Other genes on the map:
H9L21_12810: sulfate ABC transporter substrate-binding protein [K23163]
cysT (H9L21_12815): sulfate ABC transporter permease subunit CysT [K02046]
H9L21_12820: sulfate ABC transporter permease [K02047]
H9L21_12825: sulfate ABC transporter ATP-binding protein [K02045; EC 7.3.2.3]

This pathway is Sulfur metabolism - Aeromicrobium senzhongii.
KEGG pathway asez00920
Class: Metabolism > Energy metabolism
